A KEGG organism pathway
Organism: Rickettsia amblyommatis Ac37 (Prokaryotes > Bacteria > Alphaproteobacteria > Rickettsia)
Genes are placed on KEGG's reference pathway by orthology. The organism may not use every step.

Genes
  AL573_04080: recombinase RecJ [K07462; EC 3.1.-.-]
  AL573_00055: single-stranded DNA-binding protein [K03111]
  AL573_00645: recombinase RecF [K03629]
  AL573_04630: DNA recombination protein RecO [K03584]
  AL573_03635: recombinase RecR [K06187]
  AL573_06815: recombinase RecA [K03553]
  AL573_03280: ATP-dependent DNA helicase RuvA [K03550]
  AL573_03300: ATP-dependent DNA helicase RuvB [K03551; EC 5.6.2.4]
  AL573_01290: Holliday junction resolvase [K01159; EC 3.1.21.10]
  AL573_05490: ATP-dependent DNA helicase RecG [K03655; EC 5.6.2.4]
  AL573_06955: DNA polymerase III subunit alpha [K02337; EC 2.7.7.7]
  AL573_03505: DNA polymerase III subunit beta [K02338; EC 2.7.7.7]
  AL573_00255: DNA polymerase III subunit gamma/tau [K02343; EC 2.7.7.7]
  AL573_01745: DNA polymerase III subunit delta [K02340; EC 2.7.7.7]
  AL573_01585: DNA polymerase III subunit delta' [K02341; EC 2.7.7.7]
  AL573_06490: DNA polymerase III subunit epsilon [K02342; EC 2.7.7.7]
  AL573_00320: DNA polymerase III subunit chi [K02339; EC 2.7.7.7]
  AL573_04690: primosome assembly protein PriA [K04066; EC 5.6.2.4]

This pathway is Homologous recombination - Rickettsia amblyommatis Ac37.
KEGG pathway rab03440
Class: Genetic Information Processing > Replication and repair
